Molybdopterin biosynthesis in Rhizobium grahamii

Class: Cofactor biosynthesis. Proteins placed by automatic annotation (unreviewed entries).

Member: molybdopterin synthase (EC 2.8.1.12). Genes: FZ934_03910 (A0A5Q0C2B9)
  2 [molybdopterin-synthase sulfur-carrier protein]-C-terminal-Gly-aminoethanethioate + cyclic pyranopterin phosphate + H2O = molybdopterin + 2 [molybdopterin-synthase sulfur-carrier protein]-C-terminal Gly-Gly + 2 H(+) [RHEA:26333]
Member: molybdopterin molybdotransferase (EC 2.10.1.1). Genes: FZ934_06580 (A0A5Q0C2K7)
  adenylyl-molybdopterin + molybdate = Mo-molybdopterin + AMP + H(+) [RHEA:35047]
Member: GTP 3',8-cyclase (EC 4.1.99.22). Genes: moaA (FZ934_07550, A0A5Q0C328), moaA (FZ934_19385, A0A5Q0CB29)
  GTP + AH2 + S-adenosyl-L-methionine = (8S)-3',8-cyclo-7,8-dihydroguanosine 5'-triphosphate + 5'-deoxyadenosine + L-methionine + A + H(+) [RHEA:49576]
Member: cyclic pyranopterin monophosphate synthase (EC 4.6.1.17). Genes: moaC (FZ934_06585, A0A5Q0C835)
  (8S)-3',8-cyclo-7,8-dihydroguanosine 5'-triphosphate = cyclic pyranopterin phosphate + diphosphate [RHEA:49580]
Other members. Genes: moaB (FZ934_01450, A0A5Q0C0X6)
